Khdrbs1
Organism: Rattus norvegicus (translated from human by orthology)
Identifier: Q91V33
Protein name: KH domain-containing, RNA-binding, signal transduction-associated protein 1

Regulation collected from pathway and interaction resources:
1. Src (Proto-oncogene tyrosine-protein kinase Src) activates Khdrbs1 [BioGRID, Cui2007, HINT, HPRD, Lit-BM-17, PhosphoPoint, SIGNOR, SPIKE, Wang; PMID 1374686, 9038356, 10467411, 10635328, 15190072, 1545818, 22745667, 7537265, 8766817, 11960376, 16169070, 18606683, 15039213, 16713569, 7516469]
2. Grb2 (Growth factor receptor-bound protein 2) activates Khdrbs1 [Cui2007, HINT, HPRD, IntAct, Lit-BM-17, SPIKE, Wang; PMID 10467411, 11278465, 21706016, 7537265, 9045636, 9872323, 12112020, 7799925, 8576157, 20936779, 21988832, 11960376, 16713569]
3. Fyn activates Khdrbs1 [CancerCellMap, Cui2007, DOMINO, HINT, HPRD, IntAct, Lit-BM-17, PhosphoPoint, SIGNOR, SPIKE, Wang; PMID 14647465, 7516469, 11960376, 15190072, 16888650, 22641034, 9045636, 31413325, 22745667, 17371836, 16713569]
4. Lck acts on Khdrbs1 [BioGRID, DOMINO, HINT, HPRD, IntAct, PhosphoPoint, SPIKE; PMID 16274251, 11278465, 16107303, 16888650, 7852312, 9045636, 17145710]
5. Hck (Tyrosine-protein kinase HCK) acts on Khdrbs1 [DOMINO, HINT, HPRD, IntAct, Lit-BM-17, PhosphoPoint, SPIKE; PMID 11278465, 12029088, 22641034, 22745667, 17141806, 17145710]
6. A0A0G2K9I8 activates Khdrbs1 [Cui2007, HINT, HPRD, HPRD-phos, SPIKE, Wang, dbPTM; PMID 12529443, 17264152, 15782174, 10748127, 16713569]
7. F8WG62 inhibits Khdrbs1 [HINT, HPRD, IntAct, Lit-BM-17, SPIKE, Wang; PMID 12370808, 21988832, 22365833, 31413325, 16713569]
8. LOC100359916 inhibits Khdrbs1 [HINT, HPRD, IntAct, Lit-BM-17, SPIKE, Wang; PMID 12370808, 21988832, 22365833, 31413325, 16713569]
9. Lyn (Tyrosine-protein kinase Lyn) acts on Khdrbs1 [DOMINO, HINT, HPRD, IntAct, Lit-BM-17, PhosphoPoint, SPIKE; PMID 7516469, 15190072, 22745667, 9045636, 17145710]
10. Prmt1 activates Khdrbs1 [Cui2007, HINT, HPRD, HPRD-phos, SPIKE, Wang, dbPTM; PMID 12529443, 17264152, 15782174, 10748127, 16713569]
11. A6KM34 activates Khdrbs1 [HPRD, HPRD-phos, PhosphoPoint, PhosphoSite, SIGNOR, SPIKE, SignaLink3, Sparser, Wang, dbPTM, iPTMnet; PMID 16179349, 10913193, 22124844, 23331499]
12. Mapk1 activates Khdrbs1 [Cui2007, HPRD, HPRD-phos, PhosphoPoint, PhosphoSite, SIGNOR, Wang, iPTMnet, phosphoELM; PMID 12478298, 18691976, 19664995, 20068231]
13. A6HDR3 acts on Khdrbs1 [HINT, HPRD, PhosphoPoint; PMID 12163161, 8810341, 8985255]
14. A6JJR8 acts on Khdrbs1 [HPRD, NetworKIN, PhosphoNetworks, PhosphoSite, iPTMnet, phosphoELM; PMID 12478298, 17570479]
15. Insr activates Khdrbs1 [HPRD, PhosphoPoint, SIGNOR, Wang; PMID 10437794, 11604231]
16. A0A8I6A879 inhibits Khdrbs1 [SIGNOR; PMID 26080397]
17. Btk acts on Khdrbs1 [BioGRID, HPRD, PhosphoPoint; PMID 9201297]
18. Cdk1 (Cyclin-dependent kinase 1) activates Khdrbs1 [HPRD, HPRD-phos, PhosphoPoint, PhosphoSite, SIGNOR, Wang, iPTMnet, phosphoELM; PMID 9315091]
19. Chuk activates Khdrbs1 [SIGNOR; PMID 23715268]
20. Jak3 (Tyrosine-protein kinase JAK3) acts on Khdrbs1 [HPRD, PhosphoPoint, SPIKE, Wang; PMID 9045636]
21. Signalling regulators without a cited paper, each activates Khdrbs1: A0A8I6A6S0, Clk2, Pak4, Prkcq, Wee1 [PhosphoNetworks, Wang]; A0A8I6AP78 [Cui2007, Wang]; Blk, Fgfr2, Fgr, Mapk3 [Wang]
22. A0A0G2JSI8 induces transcription of Khdrbs1 [ExTRI, HTRIdb; PMID 18273831, 20610535]
23. E2f4 induces transcription of Khdrbs1 [DoRothEA-A, PAZAR, RegNetwork, TRED, DoRothEA confidence A; PMID 21247883]
24. Trim28 (Transcription intermediary factor 1-beta) regulates transcription of Khdrbs1 [PAZAR; PMID 17542650]
25. Methylation at Arg45 by A0A0G2K9I8 [HPRD, dbPTM; PMID 12529443]; Prmt1 [HPRD, dbPTM; PMID 12529443]
26. Methylation at Arg52 by A0A0G2K9I8 [HPRD; PMID 12529443]; Prmt1 [HPRD; PMID 12529443]
27. Phosphorylation at Ser58 by Mapk1 [HPRD, KEA, PhosphoSite, SIGNOR, phosphoELM; PMID 12478298, 18691976, 19664995, 20068231]; A6JJR8 [HPRD, KEA, PhosphoNetworks, PhosphoSite, phosphoELM; PMID 12478298]; Mapk1 [SIGNOR; PMID 12478298]
28. Phosphorylation at Thr84 by A6JJR8 [HPRD, KEA, PhosphoNetworks, PhosphoSite, phosphoELM; PMID 12478298, 17570479]; Mapk1 [SIGNOR; PMID 12478298]; Mapk1 [HPRD, KEA, PhosphoSite, SIGNOR, phosphoELM; PMID 12478298]
29. Methylation at Arg291 by A0A0G2K9I8 [dbPTM; PMID 15782174]; Prmt1 [dbPTM; PMID 15782174]
30. Methylation at Arg304 by A0A0G2K9I8 [HPRD, dbPTM; PMID 12529443]; Prmt1 [HPRD, dbPTM; PMID 12529443]
31. Methylation at Arg310 by A0A0G2K9I8 [HPRD, dbPTM; PMID 12529443]; Prmt1 [HPRD, dbPTM; PMID 12529443]
32. Methylation at Arg315 by A0A0G2K9I8 [HPRD, dbPTM; PMID 12529443]; Prmt1 [HPRD, dbPTM; PMID 12529443]
33. Phosphorylation at Thr317 by Cdk1 [HPRD, KEA, PhosphoSite, SIGNOR, phosphoELM; PMID 9315091]
34. Methylation at Arg320 by A0A0G2K9I8 [HPRD, dbPTM; PMID 12529443]; Prmt1 [HPRD, dbPTM; PMID 12529443]
35. Methylation at Arg325 by A0A0G2K9I8 [HPRD, dbPTM; PMID 12529443, 15782174]; Prmt1 [HPRD, dbPTM; PMID 12529443, 15782174]
36. Methylation at Arg331 by A0A0G2K9I8 [dbPTM; PMID 15782174]; Prmt1 [dbPTM; PMID 15782174]
37. Methylation at Arg340 by A0A0G2K9I8 [dbPTM; PMID 15782174]; Prmt1 [dbPTM; PMID 15782174]
38. Methylation at Arg346 by A0A0G2K9I8 [dbPTM; PMID 15782174]; Prmt1 [dbPTM; PMID 15782174]
39. Phosphorylation at Tyr435 by A6KM34 [HPRD, KEA, PhosphoSite, SIGNOR, dbPTM; PMID 16179349]
40. Phosphorylation at Tyr440 by A6KM34 [HPRD, KEA, PhosphoSite, SIGNOR, Sparser; PMID 16179349, 22124844]
41. Phosphorylation at Tyr443 by A6KM34 [HPRD, KEA, PhosphoSite, SIGNOR; PMID 16179349]
42. Binding partners, no direction known: A0A8J8XNH3 [HINT, Lit-BM-17; PMID 15190072, 22745667]; A6HRU0 [HINT, HPRD, IntAct; PMID 10749975, 16474851, 33961781, 22365833, 31413325]; A6I4M1 [Cui2007, HINT, HPRD, SPIKE, Wang; PMID 11604231, 1385407, 1545818, 7537265, 16713569]; A6I5C4 [HINT, HPRD, Lit-BM-17, NetPath, SPIKE, Wang; PMID 10437794, 10467411, 11604231, 22745667, 7537265, 8175658, 11748924, 16713569, 9045636]; A6ILJ1 [HPRD, SPIKE; PMID 16169070, 17145710]; Apc [DIP, HINT, IntAct; PMID 22000517, 31413325]; Cbl [HPRD, SPIKE, Wang; PMID 9045636, 17145710]; Cd2bp2 [DOMINO, SPIKE; PMID 15105431]; Crk [HINT, SPIKE; PMID 11278465, 1545818, 7537265, 17145710]; Dhx9 [HINT, HPRD, Lit-BM-17; PMID 10951562, 35271311, 22365833]; Fnbp4 [DOMINO, HPRD, SPIKE; PMID 10748127]; Gas7 [DOMINO, HINT, SPIKE; PMID 16055720, 26766589]; Grap [HPRD, NetPath; PMID 8995379]; Hnrnpa1 [HINT, IntAct; PMID 17371836, 17548472, 20186123, 24514149, 26496610]; Khdrbs1 [BioGRID, HINT, HPRD, IntAct, Lit-BM-17; PMID 9315629, 16474851, 20186123, 20610388, 24514149, 36560896, 11437596, 22365833, 31413325]; Nck1 [HINT, HPRD, Lit-BM-17; PMID 9010224, 9362449, 10805734, 22745667]; Notch1 [Cui2007, Wang]; Plcg1 [CancerCellMap, Cui2007, HINT, HPRD, IntAct, SPIKE, Wang; PMID 14647465, 10467411, 7537265, 9045636, 7799925, 9743338, 31413325, 16713569]; Ptpn6 [HPRD, SPIKE, Wang; PMID 9045636, 17145710]; Rbmx [HINT, IntAct; PMID 35271311, 21988832, 31413325]; Smad2 [HPRD, SPIKE; PMID 15231748]; Smarca2 [DIP, HPRD, SPIKE; PMID 16341228, 17145710]; Stub1 [HPRD, SPIKE; PMID 16169070]; Tcf7l2 [Cui2007, Wang]; Tubb3 [HPRD, SPIKE; PMID 16169070, 17145710]; Wbp4 [DOMINO, HINT, HPRD, IntAct, SPIKE; PMID 10748127, 16055720]; Ythdc1 [HPRD, Lit-BM-17; PMID 10564280]; Zbtb7a [IntAct, Lit-BM-17; PMID 24514149]